Vitamin B6 metabolism - Pseudomonas sichuanensis
KEGG pathway psih00750
Organism: Pseudomonas sichuanensis (Prokaryotes > Bacteria > other Gammaproteobacteria > Pseudomonas)
Genes are placed on KEGG's reference pathway by orthology. The organism may not use every step.
Class: Metabolism > Metabolism of cofactors and vitamins

Pyridoxal phosphate biosynthesis, erythrose-4P => pyridoxal-P (module M00124, partly present):
1) D-Erythrose 4-phosphate <=> 4-Phospho-D-erythronate. Reaction R01825. No gene is listed for this step.
2) 4-Phospho-D-erythronate <=> 2-Oxo-3-hydroxy-4-phosphobutanoate. 4-Phospho-D-erythronate + NAD+ <=> 2-Oxo-3-hydroxy-4-phosphobutanoate + NADH + H+ (R04210, EC 1.1.1.290). Catalysed by erythronate-4-phosphate dehydrogenase: pdxB (LOY51_08900).
3) 2-Oxo-3-hydroxy-4-phosphobutanoate <=> O-Phospho-4-hydroxy-L-threonine. O-Phospho-4-hydroxy-L-threonine + 2-Oxoglutarate <=> 2-Oxo-3-hydroxy-4-phosphobutanoate + L-Glutamate (R05085, EC 2.6.1.52). Catalysed by phosphoserine aminotransferase: serC (LOY51_07335).
4) O-Phospho-4-hydroxy-L-threonine => 2-Amino-3-oxo-4-phosphonooxybutyrate. O-Phospho-4-hydroxy-L-threonine + NAD+ <=> 2-Amino-3-oxo-4-phosphonooxybutyrate + NADH + H+ (R05681, EC 1.1.1.262). Catalysed by 4-hydroxythreonine-4-phosphate dehydrogenase: pdxA (LOY51_02270).
5) 2-Amino-3-oxo-4-phosphonooxybutyrate => 3-Amino-2-oxopropyl phosphate. 2-Amino-3-oxo-4-phosphonooxybutyrate <=> 3-Amino-2-oxopropyl phosphate + CO2 (R07406, EC 1.1.1.262). Catalysed by 4-hydroxythreonine-4-phosphate dehydrogenase: pdxA.
6) 3-Amino-2-oxopropyl phosphate => Pyridoxine phosphate. 3-Amino-2-oxopropyl phosphate + 1-Deoxy-D-xylulose 5-phosphate <=> Pyridoxine phosphate + Orthophosphate + 2 H2O (R05838, EC 2.6.99.2). Catalysed by pyridoxine 5-phosphate synthase: pdxJ (LOY51_05560).
7) Pyridoxine phosphate => Pyridoxal phosphate. Pyridoxine phosphate + Oxygen <=> Hydrogen peroxide + Pyridoxal phosphate (R00278, EC 1.4.3.5). Catalysed by pyridoxamine 5'-phosphate oxidase: pdxH (LOY51_06140).

Further reactions:
O-Phospho-4-hydroxy-L-threonine => 4-Hydroxy-L-threonine. O-Phospho-4-hydroxy-L-threonine + H2O <=> 4-Hydroxy-L-threonine + Orthophosphate (R05086, EC 4.2.3.1). Catalysed by threonine synthase: LOY51_10675, thrC (LOY51_21105).
Pyridoxal => Pyridoxal phosphate. ATP + Pyridoxal <=> ADP + Pyridoxal phosphate (R00174, EC 2.7.1.35). Catalysed by pyridoxine kinase: pdxY (LOY51_26695).
Pyridoxine <=> Pyridoxal. Pyridoxine + Oxygen <=> Pyridoxal + Hydrogen peroxide (R01711, EC 1.4.3.5). Catalysed by pyridoxamine 5'-phosphate oxidase: pdxH.
Pyridoxine => Pyridoxine phosphate. ATP + Pyridoxine <=> ADP + Pyridoxine phosphate (R01909, EC 2.7.1.35). Catalysed by pyridoxine kinase: pdxY.
Pyridoxamine phosphate => Pyridoxal phosphate. Pyridoxamine phosphate + H2O + Oxygen <=> Pyridoxal phosphate + Ammonia + Hydrogen peroxide (R00277, EC 1.4.3.5). Catalysed by pyridoxamine 5'-phosphate oxidase: pdxH.
Pyridoxamine <=> Pyridoxal. Pyridoxamine + H2O + Oxygen <=> Pyridoxal + Ammonia + Hydrogen peroxide (R01710, EC 1.4.3.5). Catalysed by pyridoxamine 5'-phosphate oxidase: pdxH.
Pyridoxamine => Pyridoxamine phosphate. ATP + Pyridoxamine <=> ADP + Pyridoxamine phosphate (R02493, EC 2.7.1.35). Catalysed by pyridoxine kinase: pdxY.
